One subsystem of Minicystis-rosea (paromita98/RECONSTRUCTION-OF-GENOME-SCALE-METABOLIC-MODEL), a genome-scale metabolic model of Minicystis rosea: 79 reactions and 12 genes.

reaction | equation | compartment | EC | gene rule | PMID
2,5-dioxopentanoate:NADP+ 5-oxidoreductase | H2O + NADP + 2,5-Dioxopentanoate ⇌ 2 H+ + 2-Oxoglutarate + NADPH | cytosol | 1.2.1.3, 1.1.1.70 | NZ_CP016211_1_13020387_13018873 or NZ_CP016211_1_14442815_14441388 or NZ_CP016211_1_15517313_15515907 or NZ_CP016211_1_2847230_2848525 or NZ_CP016211_1_6107594_6108952 or NZ_CP016211_1_6728941_6727532 | -
Ethanol:NAD+ oxidoreductase | NAD + Ethanol ⇌ H+ + NADH + Acetaldehyde | cytosol | 1.1.1.1 | NZ_CP016211_1_3667514_3666414 | -
Acetaldehyde:NAD+ oxidoreductase | H2O + NAD + Acetaldehyde → 2 H+ + NADH + Acetate | cytosol | 1.2.1.3, 1.1.1.70 | NZ_CP016211_1_13020387_13018873 or NZ_CP016211_1_15517313_15515907 or NZ_CP016211_1_2847230_2848525 or NZ_CP016211_1_6107594_6108952 or NZ_CP016211_1_6728941_6727532 | -
3-aminopropanal:NAD+ oxidoreductase | 2 H+ + NADH + beta-Alanine ⇌ H2O + NAD + 3-Aminopropanal | cytosol | 1.2.1.3, 1.1.1.70 | NZ_CP016211_1_13020387_13018873 or NZ_CP016211_1_14442815_14441388 or NZ_CP016211_1_15517313_15515907 or NZ_CP016211_1_2847230_2848525 or NZ_CP016211_1_6107594_6108952 or NZ_CP016211_1_6728941_6727532 | -
Glycerol:NAD+ oxidoreductase | NAD + Glycerol ⇌ H+ + NADH + D-Glyceraldehyde | cytosol | 1.1.1.21, 1.1.1.139 | NZ_CP016211_1_14617709_14618524 or NZ_CP016211_1_3667514_3666414 | -
D-Glyceraldehyde:NAD+ oxidoreductase | H2O + NAD + D-Glyceraldehyde → 2 H+ + NADH + Glycerate | cytosol | 1.2.1.3, 1.1.1.70 | NZ_CP016211_1_13020387_13018873 or NZ_CP016211_1_15517313_15515907 or NZ_CP016211_1_2847230_2848525 or NZ_CP016211_1_6107594_6108952 or NZ_CP016211_1_6728941_6727532 | -
4-Aminobutyraldehyde:NAD+ oxidoreductase | H2O + NADP + 4-Aminobutanal → 2 H+ + NADPH + GABA | cytosol | 1.2.1.3, 1.1.1.70 | NZ_CP016211_1_13020387_13018873 or NZ_CP016211_1_15517313_15515907 or NZ_CP016211_1_2847230_2848525 or NZ_CP016211_1_6107594_6108952 or NZ_CP016211_1_6728941_6727532 | -
Retinol:NAD+ oxidoreductase | NAD + Retinol ⇌ H+ + NADH + Retinal | cytosol | 1.1.1.1 | NZ_CP016211_1_3667514_3666414 | -
Tryptamine:oxygen oxidoreductase(deaminating)(flavin-containing) | H2O + O2 + Tryptamine → H2O2 + NH3 + Indoleacetaldehyde | cytosol | 1.4.3.4, 1.4.3.9 | NZ_CP016211_1_7279936_7278818 | -
Indole-3-acetaldehyde:NAD+ oxidoreductase | H2O + NAD + Indoleacetaldehyde ⇌ 2 H+ + NADH + Indoleacetate | cytosol | 1.2.1.3, 1.1.1.70 | NZ_CP016211_1_13020387_13018873 or NZ_CP016211_1_15517313_15515907 or NZ_CP016211_1_2847230_2848525 or NZ_CP016211_1_6107594_6108952 or NZ_CP016211_1_6728941_6727532 | -
UDPglucuronate beta-D-glucuronosyltransferase(acceptor-unspecific) | UDPglucuronate + Estrone ⇌ UDP + Estrone glucuronide | cytosol | 2.4.1.17 | - | -
Propane-1,3-diol:NAD+ 1-oxidoreductase | H+ + NADH + Propanal ⇌ NAD + Optal | cytosol | 1.1.1.1 | NZ_CP016211_1_3667514_3666414 | -
Tyramine:oxygen oxidoreductase(deaminating)(flavin-containing) | H2O + O2 + Tyramine → H2O2 + NH3 + 4-Hydroxyphenylacetaldehyde | cytosol | 1.4.3.4, 1.4.3.9 | NZ_CP016211_1_7279936_7278818 | -
4-Hydroxyphenylethanol:NAD+ oxidoreductase | NAD + Tyrosol ⇌ H+ + NADH + 4-Hydroxyphenylacetaldehyde | cytosol | 1.1.1.90 | NZ_CP016211_1_3667514_3666414 | -
UDPglucuronate beta-D-glucuronosyltransferase(acceptor-unspecific) | 2 H+ + 2 UDPglucuronate + Bilirubin → 2 UDP + Bilirubin-bisglucuronoside | cytosol | 2.4.1.17 | - | -
UDPglucuronate beta-D-glucuronosyltransferase(acceptor-unspecific) | UDPglucuronate + Androsterone ⇌ UDP + Androsterone glucuronide | cytosol | 2.4.1.17 | - | -
17beta-hydroxysteroid UDP-glucuronosyltransferase | UDPglucuronate + Testosterone ⇌ UDP + Testosterone glucuronide | cytosol | 2.4.1.17 | - | -
Aminoacetone:oxygen oxidoreductase(deaminating)(flavin-containing) | H2O + O2 + Aminoacetone → H2O2 + NH3 + 2-Oxopropanal | cytosol | 1.4.3.4, 1.4.3.9 | NZ_CP016211_1_7279936_7278818 | -
4-[(1R)-2-Amino-1-hydroxyethyl]-1,2-benzenediol:oxygen oxidoreductase(deaminating)(flavin-containing) | H2O + O2 + Arterenol → H2O2 + NH3 + 3,4-Dihydroxymandelaldehyde | cytosol | 1.4.3.4, 1.4.3.9 | NZ_CP016211_1_7279936_7278818 | -
3,4-Dihydroxyphenylethyleneglycol:NAD+ oxidoreductase | NAD + 3,4-Dihydroxyphenylethyleneglycol ⇌ H+ + NADH + 3,4-Dihydroxymandelaldehyde | cytosol | 1.1.1.1 | NZ_CP016211_1_3667514_3666414 | -
3,4-Dihydroxymandelaldehyde:NAD+ oxidoreductase | H2O + NAD + 3,4-Dihydroxymandelaldehyde ⇌ 2 H+ + NADH + Dihydroxymandelic acid | cytosol | 1.2.1.3, 1.1.1.70 | NZ_CP016211_1_13020387_13018873 or NZ_CP016211_1_15517313_15515907 or NZ_CP016211_1_2847230_2848525 or NZ_CP016211_1_6107594_6108952 or NZ_CP016211_1_6728941_6727532 | -
4-aminobutanal:NAD+ 1-oxidoreductase | H2O + NAD + 4-Aminobutanal → 2 H+ + NADH + GABA | cytosol | 1.2.1.3, 1.1.1.70 | NZ_CP016211_1_13020387_13018873 or NZ_CP016211_1_14442815_14441388 or NZ_CP016211_1_15517313_15515907 or NZ_CP016211_1_2847230_2848525 or NZ_CP016211_1_6107594_6108952 or NZ_CP016211_1_6728941_6727532 | -
Phenylethylalcohol:NAD+ oxidoreductase | NAD + 2-phenylethanol ⇌ H+ + NADH + alpha-Tolualdehyde | cytosol | 1.1.1.90 | NZ_CP016211_1_3667514_3666414 | -
Phenethylamine:oxygen oxidoreductase (deaminating) | H2O + O2 + Phenethylamine → H2O2 + NH3 + alpha-Tolualdehyde | cytosol | 1.4.3.4, 1.4.3.9 | NZ_CP016211_1_7279936_7278818 | -
rxn02078 | H+ + UDPglucuronate + Tretin M → UDP + Retinoyl glucuronide | cytosol | 2.4.1.17 | - | -
5-Hydroxytryptamine:oxygen oxidoreductase(deaminating)(flavin-containing) | H2O + O2 + Serotonin → H2O2 + NH3 + 5-Hydroxyindoleacetaldehyde | cytosol | 1.4.3.4, 1.4.3.9 | NZ_CP016211_1_7279936_7278818 | -
5-Hydroxyindoleacetaldehyde:NAD+ oxidoreductase | H2O + NAD + 5-Hydroxyindoleacetaldehyde ⇌ 2 H+ + NADH + 5-Hydroxyindoleacetate | cytosol | 1.2.1.3, 1.1.1.70 | NZ_CP016211_1_13020387_13018873 or NZ_CP016211_1_15517313_15515907 or NZ_CP016211_1_2847230_2848525 or NZ_CP016211_1_6107594_6108952 or NZ_CP016211_1_6728941_6727532 | -
4-[(1R)-1-Hydroxy-2-(methylamino)ethyl]-1,2-benzenediol:oxygen oxidoreductase(deaminating)(flavin-containing) | H2O + O2 + L-Adrenaline → H2O2 + Methanamine + 3,4-Dihydroxymandelaldehyde | cytosol | 1.4.3.4, 1.4.3.9 | NZ_CP016211_1_7279936_7278818 | -
2-Propyn-1-al:NAD+ oxidoreductase | H2O + NAD + 2-Propyn-1-al ⇌ 2 H+ + NADH + Propynoate | cytosol | 1.2.1.3, 1.1.1.70 | NZ_CP016211_1_13020387_13018873 or NZ_CP016211_1_15517313_15515907 or NZ_CP016211_1_2847230_2848525 or NZ_CP016211_1_6107594_6108952 or NZ_CP016211_1_6728941_6727532 | -
D-Glucuronolactone:NAD+ oxidoreductase | 2 H2O + NAD + Glucurone → 3 H+ + NADH + D-Glucarate | cytosol | 1.2.1.3, 1.1.1.70 | NZ_CP016211_1_13020387_13018873 or NZ_CP016211_1_15517313_15515907 or NZ_CP016211_1_2847230_2848525 or NZ_CP016211_1_6107594_6108952 or NZ_CP016211_1_6728941_6727532 | -
UDPglucuronate beta-D-glucuronosyltransferase(acceptor-unspecific) | UDPglucuronate + Estradiol ⇌ UDP + Estradiol-17beta 3-glucuronide | cytosol | 2.4.1.17 | - | -
4-Trimethylammoniobutanal:NAD+ 1-oxidoreductase | H2O + NAD + 4-Trimethylammoniobutanal ⇌ 2 H+ + NADH + gamma-butyrobetaine | cytosol | 1.2.1.3, 1.1.1.70 | NZ_CP016211_1_13020387_13018873 or NZ_CP016211_1_14442815_14441388 or NZ_CP016211_1_15517310_15515874 or NZ_CP016211_1_2847230_2848525 or NZ_CP016211_1_3995196_3993784 or NZ_CP016211_1_6107579_6108919 or NZ_CP016211_1_6728941_6727532 | -
(S)-Methylmalonate semialdehyde:NAD+ oxidoreductase | H2O + NAD + 3-Oxo-2-methylpropanoate ⇌ 2 H+ + NADH + Methylmalonate | cytosol | 1.2.1.3, 1.1.1.70 | NZ_CP016211_1_13020387_13018873 or NZ_CP016211_1_15517313_15515907 or NZ_CP016211_1_2847230_2848525 or NZ_CP016211_1_6107594_6108952 or NZ_CP016211_1_6728941_6727532 | -
N-Acetylputrescine:oxygen oxidoreductase(deaminating)(flavin-containing) | H2O + O2 + N-Acetylputrescine → H2O2 + NH3 + N4-Acetylaminobutanal | cytosol | 1.4.3.4, 1.4.3.9 | NZ_CP016211_1_7279936_7278818 | -
N4-Acetylaminobutanal:NAD+ oxidoreductase | H2O + NAD + N4-Acetylaminobutanal ⇌ 2 H+ + NADH + 4-Acetamidobutanoate | cytosol | 1.2.1.3, 1.1.1.70 | NZ_CP016211_1_13020387_13018873 or NZ_CP016211_1_15517313_15515907 or NZ_CP016211_1_2847230_2848525 or NZ_CP016211_1_6107594_6108952 or NZ_CP016211_1_6728941_6727532 | -
Imidazole acetaldehyde:NAD+ oxidoreductase | H2O + NAD + Imidazole acetaldehyde ⇌ 2 H+ + NADH + 4-Imidazoleacetate | cytosol | 1.2.1.3, 1.1.1.70 | NZ_CP016211_1_13020387_13018873 or NZ_CP016211_1_15517313_15515907 or NZ_CP016211_1_2847230_2848525 or NZ_CP016211_1_6107594_6108952 or NZ_CP016211_1_6728941_6727532 | -
4-(2-Aminoethyl)-1,2-benzenediol:oxygen oxidoreductase(deaminating)(flavin-containing) | H2O + O2 + Dopamine → H2O2 + NH3 + Protocatechuatealdehyde | cytosol | 1.4.3.4, 1.4.3.9 | NZ_CP016211_1_7279936_7278818 | -
3,4-Dihydroxyphenylacetaldehyde:NAD+ oxidoreductase | H2O + NAD + Protocatechuatealdehyde ⇌ 2 H+ + NADH + Homoprotocatechuate | cytosol | 1.2.1.3, 1.1.1.70 | NZ_CP016211_1_13020387_13018873 or NZ_CP016211_1_15517313_15515907 or NZ_CP016211_1_2847230_2848525 or NZ_CP016211_1_6107594_6108952 or NZ_CP016211_1_6728941_6727532 | -
UDPglucuronate beta-D-glucuronosyltransferase(acceptor-unspecific) | UDPglucuronate + Etiocholan-3alpha-ol-17-one ⇌ UDP + Etiocholan-3alpha-ol-17-one 3-glucuronide | cytosol | 2.4.1.17 | - | -
UDPglucuronate beta-D-glucuronosyltransferase(acceptor-unspecific) | UDPglucuronate + 2-Methoxyestrone ⇌ UDP + 2-Methoxyestrone 3-glucuronide | cytosol | 2.4.1.17 | - | -
UDPglucuronate beta-D-glucuronosyltransferase(acceptor-unspecific) | UDPglucuronate + 2-Methoxyestradiol-17beta ⇌ UDP + 2-Methoxy-estradiol-17beta 3-glucuronide | cytosol | 2.4.1.17 | - | -
N-Methylhistamine:oxygen oxidoreductase (deaminating) (copper-containing) | H2O + O2 + 3-Methylhistamine → H2O2 + NH3 + Methylimidazoleacetaldehyde | cytosol | 1.4.3.4, 1.4.3.9 | NZ_CP016211_1_7279936_7278818 | -
UDPglucuronate beta-D-glucuronosyltransferase(acceptor-unspecific) | UDPglucuronate + Estriol ⇌ UDP + 16-Glucuronide-estriol | cytosol | 2.4.1.17 | - | -
rxn03282 | NAD + 5beta-Cholestane-3alpha,7alpha,26-triol ⇌ H+ + NADH + 3alpha,7alpha-Dihydroxy-5beta-cholestan-26-al | cytosol | 1.1.1.1 | NZ_CP016211_1_3667514_3666414 | -
3alpha,7alpha-Dihydroxy-5beta-cholestan-26-al:NAD+ oxidoreductase | H2O + NAD + 3alpha,7alpha-Dihydroxy-5beta-cholestan-26-al ⇌ 2 H+ + NADH + 3alpha,7alpha-Dihydroxy-5beta-cholestanate | cytosol | 1.2.1.3, 1.1.1.70 | NZ_CP016211_1_13020387_13018873 or NZ_CP016211_1_15517313_15515907 or NZ_CP016211_1_2847230_2848525 or NZ_CP016211_1_6107594_6108952 or NZ_CP016211_1_6728941_6727532 | -
3-Methoxytyramine:oxygen oxidoreductase (deaminating) (copper-containing) | H2O + O2 + 3-Methoxytyramine → H2O2 + NH3 + 3-Methoxy-4-hydroxyphenylacetaldehyde | cytosol | 1.4.3.4, 1.4.3.9 | NZ_CP016211_1_7279936_7278818 | -
L-Normetanephrine:oxygen oxidoreductase (deaminating) (copper-containing) | H2O + O2 + L-Normetanephrine → H2O2 + NH3 + 3-Methoxy-4-hydroxyphenylglycolaldehyde | cytosol | 1.4.3.4, 1.4.3.9 | NZ_CP016211_1_7279936_7278818 | -
3-Methoxy-4-hydroxyphenylglycolaldehyde:NAD+ oxidoreductase | H2O + NAD + 3-Methoxy-4-hydroxyphenylglycolaldehyde ⇌ 2 H+ + NADH + Vanillylmandelic acid | cytosol | 1.2.1.3, 1.1.1.70 | NZ_CP016211_1_13020387_13018873 or NZ_CP016211_1_15517313_15515907 or NZ_CP016211_1_2847230_2848525 or NZ_CP016211_1_6107594_6108952 or NZ_CP016211_1_6728941_6727532 | -
L-Metanephrine:oxygen oxidoreductase (deaminating) (flavin-containing) | H2O + O2 + L-Metanephrine → H2O2 + Methanamine + 3-Methoxy-4-hydroxyphenylglycolaldehyde | cytosol | 1.4.3.4, 1.4.3.9 | NZ_CP016211_1_7279936_7278818 | -
3-Hydroxykynurenamine:oxygen oxidoreductase(deaminating)(flavin-containing) | O2 + 3-Hydroxykynurenamine → H2O2 + NH3 + Quinoline-4,8-diol | cytosol | 1.4.3.4, 1.4.3.9 | NZ_CP016211_1_7279936_7278818 | -
5-Hydroxykynurenamine:oxygen oxidoreductase(deaminating)(flavin-containing) | O2 + 5-Hydroxykynurenamine → H2O2 + NH3 + Quinoline-4,6-diol | cytosol | 1.4.3.4, 1.4.3.9 | NZ_CP016211_1_7279936_7278818 | -
Chloroacetaldehyde:NAD+ oxidoreductase | H2O + NAD + 2-Chloroethanal ⇌ 2 H+ + NADH + Chloroacetic acid | cytosol | 1.2.1.3, 1.1.1.70 | NZ_CP016211_1_13020387_13018873 or NZ_CP016211_1_15517313_15515907 or NZ_CP016211_1_2847230_2848525 or NZ_CP016211_1_6107594_6108952 or NZ_CP016211_1_6728941_6727532 | -
3-Methylbutanol:NAD(P) oxidoreductase | NAD + Isoamyl alcohol ⇌ H+ + NADH + 3-Methylbutanal | cytosol | 1.1.1.1 | NZ_CP016211_1_3667514_3666414 | -
Aldehyde:NAD+ oxidoreductase | H2O + NAD + Perillaldehyde ⇌ 2 H+ + NADH + Perillic acid | cytosol | 1.2.1.3, 1.1.1.70 | NZ_CP016211_1_13020387_13018873 or NZ_CP016211_1_15517313_15515907 or NZ_CP016211_1_2847230_2848525 or NZ_CP016211_1_6107594_6108952 or NZ_CP016211_1_6728941_6727532 | -
1-hydroxymethylnaphthalene:NAD+ oxidoreductase | NAD + 1-Naphthalenemethanol ⇌ H+ + NADH + 1-Naphthaldehyde | cytosol | 1.1.1.1 | NZ_CP016211_1_3667514_3666414 | -
(2-naphthyl)methanol:NAD+ oxidoreductase | NAD + (2-Naphthyl)methanol ⇌ H+ + NADH + 2-Naphthaldehyde | cytosol | 1.1.1.1 | NZ_CP016211_1_3667514_3666414 | -
Trichloroethanol:NAD+ oxidoreductase | H+ + NADH + Chloral hydrate → H2O + NAD + Trichloroethanol | cytosol | 1.1.1.1 | NZ_CP016211_1_3667514_3666414 | -
UDP-glucuronate beta-D-glucuronosyltransferase | UDPglucuronate + Trichloroethanol ⇌ UDP + Urochloralic acid | cytosol | 2.4.1.17 | - | -
3'-Phosphoadenylylsulfate:phenol sulfotransferase | 3-phosphoadenylylsulfate + Phenol → H+ + Adenosine 3-5-bisphosphate + Arylsulfate | cytosol | 2.8.2.1 | - | -
1-octanal dehydrogenase (NAD+) | H2O + NAD + octanal ⇌ 2 H+ + NADH + octanoate | cytosol | 1.2.1.3, 1.1.1.70 | NZ_CP016211_1_13020387_13018873 or NZ_CP016211_1_15517313_15515907 or NZ_CP016211_1_2847230_2848525 or NZ_CP016211_1_6107594_6108952 or NZ_CP016211_1_6728941_6727532 | -
fatty aldehyde dehydrogenase | H2O + NAD + 1-Octanal ⇌ 2 H+ + NADH + octanoate | cytosol | 1.2.1.3, 1.1.1.70 | NZ_CP016211_1_13020387_13018873 or NZ_CP016211_1_15517313_15515907 or NZ_CP016211_1_2847230_2848525 or NZ_CP016211_1_6107594_6108952 or NZ_CP016211_1_6728941_6727532 | -
rxn11787 | UDPglucuronate + SN-38 ⇌ UDP + SN-38G | cytosol | 2.4.1.17 | - | -
rxn11789 | UDPglucuronate + Codeine ⇌ UDP + Codeine-6-glucuronide | cytosol | 2.4.1.17 | - | -
rxn11790 | UDPglucuronate + Morphine ⇌ UDP + Morphine-3-glucuronide | cytosol | 2.4.1.17 | - | -
rxn11791 | UDPglucuronate + Morphine ⇌ UDP + Morphine-6-glucuronide | cytosol | 2.4.1.17 | - | -
alcophosphamide:NAD+ oxidoreductase | H+ + NADH + Aldophosphamide ⇌ NAD + Alcophosphamide | cytosol | 1.1.1.1 | NZ_CP016211_1_3667514_3666414 | -
2-phenyl-1,3-propanediol monocarbamate:NAD+ oxidoreductase | NAD + 2-Phenyl-1,3-propanediol monocarbamate ⇌ H+ + NADH + 3-Carbamoyl-2-phenylpropionaldehyde | cytosol | 1.1.1.1 | NZ_CP016211_1_3667514_3666414 | -
4-hydroxy-5-phenyltetrahydro-1,3-oxazin-2-one:NAD+ oxidoreductase | NAD + 4-Hydroxy-5-phenyltetrahydro-1,3-oxazin-2-one ⇌ H+ + NADH + 5-Phenyl-1,3-oxazinane-2,4-dione | cytosol | 1.1.1.1 | NZ_CP016211_1_3667514_3666414 | -
didemethylcitalopram:oxygen oxidoreductase(deaminating)(flavin-containing) | H2O + O2 + Didemethylcitalopram → H2O2 + NH3 + Citalopram aldehyde | cytosol | 1.4.3.4, 1.4.3.9 | NZ_CP016211_1_7279936_7278818 | -
Citalopram:oxygen oxidoreductase(deaminating)(flavin-containing) | H2O + O2 + Citalopram → H2O2 + Citalopram aldehyde + (CH3)2NH | cytosol | 1.4.3.4, 1.4.3.9 | NZ_CP016211_1_7279936_7278818 | -
Demethylcitalopram:oxygen oxidoreductase(deaminating)(flavin-containing) | H2O + O2 + Demethylcitalopram → H2O2 + Methanamine + Citalopram aldehyde | cytosol | 1.4.3.4, 1.4.3.9 | NZ_CP016211_1_7279936_7278818 | -
UDPglucuronate beta-D-glucuronosyltransferase (acceptor-unspecific) | UDPglucuronate + ROH ⇌ UDP + Glucuronide | cytosol | 2.4.1.17 | - | -
trans-3-Chloro-2-propene-1-ol:NAD+ oxidoreductase | NAD + trans-3-Chloro-2-propene-1-ol ⇌ H+ + NADH + 3-Chloroallyl aldehyde | cytosol | 1.1.1.1 | NZ_CP016211_1_3667514_3666414 | -
cis-3-Chloro-2-propene-1-ol:NAD+ oxidoreductase | NAD + cis-3-Chloro-2-propene-1-ol ⇌ H+ + NADH + cis-3-Chloroallyl aldehyde | cytosol | 1.1.1.1 | NZ_CP016211_1_3667514_3666414 | -
UDP-glucuronate glucuronohydrolase | H2O + UDPglucuronate → UDP + Glucuronate | cytosol | 2.4.1.17 | - | -
UDP-glucuronate glucuronohydrolase | H2O + UDPglucuronate → UDP + beta-D-Glucuronic acid | cytosol | 2.4.1.17 | - | -
R09426 | UDPglucuronate + 4-(Methylnitrosamino)-1-(3-pyridyl)-1-butanol ⇌ UDP + 4-(Methylnitrosamino)-1-(3-pyridyl)-1-butanol glucuronide | cytosol | 2.4.1.17 | - | -
R09427 | H+ + UDPglucuronate + 4-(Methylnitrosamino)-1-(3-pyridyl)-1-butanol ⇌ UDP + NNAL-N-glucuronide | cytosol | 2.4.1.17 | - | -
3-Butyn-1-al:NAD+ oxidoreductase | H2O + NAD + 3-Butyn-1-al ⇌ 2 H+ + NADH + 3-Butynoate | cytosol | 1.2.1.3, 1.1.1.70 | NZ_CP016211_1_13020387_13018873 or NZ_CP016211_1_15517313_15515907 or NZ_CP016211_1_2847230_2848525 or NZ_CP016211_1_6107594_6108952 or NZ_CP016211_1_6728941_6727532 | -

Genes: NZ_CP016211_1_13020387_13018873, NZ_CP016211_1_14442815_14441388, NZ_CP016211_1_15517313_15515907, NZ_CP016211_1_2847230_2848525, NZ_CP016211_1_6107594_6108952, NZ_CP016211_1_6728941_6727532, NZ_CP016211_1_3667514_3666414, NZ_CP016211_1_14617709_14618524, NZ_CP016211_1_7279936_7278818, NZ_CP016211_1_15517310_15515874, NZ_CP016211_1_3995196_3993784, NZ_CP016211_1_6107579_6108919

Subsystem: serotonin degradation